MapMan bin: Cell wall organisation > hemicellulose > heteromannan > biosynthesis > mannan synthase activities > mannan synthase (CSLA)
Species: Beta vulgaris subsp. vulgaris
Database: MapMan bin assignment (MapMan store resource 534)
Identifier: 21.2.3.1.1.1
Parent bin: Cell wall organisation > hemicellulose > heteromannan > biosynthesis > mannan synthase activities

Genes assigned to this bin (3):
- bv4_093860_etgh
- bv9_211030_encd
- bv7_160410_tdtd
